Protein neddylation in Grus americana

Class: Protein modification. Proteins placed by automatic annotation (unreviewed entries).

Other members. Genes: Nae1 (GRUAME_R04128, A0A850TND5)
